A KEGG organism pathway
Organism: Filimonas lacunae (Prokaryotes > Bacteria > Bacteroidota > Filimonas)
Genes are placed on KEGG's reference pathway by orthology. The organism may not use every step.

## Genes
  FLA_5103: transcription-repair coupling factor [K03723; EC 5.6.2.4]
  FLA_4824: excinuclease ABC subunit A [K03701]
  FLA_6425: excinuclease ABC subunit A paralog in greater Bacteroides group [K03701]
  FLA_5823: excinuclease ABC subunit B [K03702]
  FLA_6328: excinuclease ABC subunit C [K03703]
  FLA_5807: ATP-dependent DNA helicase UvrD/PcrA [K03657; EC 5.6.2.4]
  FLA_6036: ATP-dependent DNA helicase UvrD/PcrA [K03657; EC 5.6.2.4]
  FLA_5652: DNA polymerase I [K02335; EC 2.7.7.7]
  FLA_6111: DNA ligase [K01972; EC 6.5.1.2]

The pathway described above: Nucleotide excision repair - Filimonas lacunae
KEGG pathway fln03420
Class: Genetic Information Processing > Replication and repair

Nucleotide excision repair (NER) is a mechanism to recognize and repair bulky DNA damage caused by compounds, environmental carcinogens, and exposure to UV-light. In humans hereditary defects in the NER pathway are linked to at least three diseases: xeroderma pigmentosum (XP), Cockayne syndrome (CS), and trichothiodystrophy (TTD). The repair of damaged DNA involves at least 30 polypeptides within two different sub-pathways of NER known as transcription-coupled repair (TCR-NER) and global genome repair (GGR-NER). TCR refers to the expedited repair of lesions located in the actively transcribed strand of genes by RNA polymerase II (RNAP II). In GGR-NER the first step of damage recognition involves XPC-hHR23B complex together with XPE complex (in prokaryotes, uvrAB complex). The following steps of GGR-NER and TCR-NER are similar.
